Pathway: Mitophagy - animal - Athene noctua (little owl)
KEGG pathway anoc04137
Organism: Athene noctua (little owl) (Eukaryotes > Animals > Birds > Strigiformes)
Projected from a reference pathway through KEGG orthologs, so not all of it need apply to this organism.
Only part of this genome's gene assignments is listed here.
Class: Cellular Processes > Transport and catabolism

Mitochondria act as the energy powerhouse of the cell, and are essential for eukaryotic cells to grow and function normally. However, deleterious byproducts of oxidative phosphorylation process called reactive oxidative species (ROS) lead to mitochondrial dysfunction. If the damage is too excessive to be repaired, such mitochondria are selectively recognized and targeted for degradation by a specific mode of autophagy, termed mitophagy. The loss of the mitochondrial membrane potential can induce mitophagy, involving the kinase PINK1 and the E3 ligase Parkin. PINK1 serves as the sensor for the mitochondrial depolarization and recruits Parkin, followed by ubiquitin-dependent recruitment of mitophagy receptors. There are also several PINK1/Parkin-independent mitophagy pathways, in which a group of LIR-containing receptors are required in response to different stimuli. Mitophagy contributes to the maintenance of a healthy mitochondrial network and the prevention of programmed cell death.

Interactions and regulation (reference wiring, genes placed by orthology):
  Key: -> activation, -| inhibition, => induced expression, =| repressed expression, --- binding, -+- dissociation, ..> indirect effect, -/- lost interaction, ... state change.
  TRAF2 -> the complex of UBA52 group (UBA52, RPS27A, UBC, UBB) + MFN1 group (MFN1, MFN2, RHOT1, FKBP8) (ubiquitination)
  the complex of PINK1 + TOMM40L + TOMM20 -> SIAH1; ARIH1; BECN1
  the complex of PINK1 + TOMM40L + TOMM20 -> PRKN (phosphorylation)
  ARIH1 -> the complex of UBA52 group + MFN1 group (ubiquitination)
  SIAH1 -> the complex of UBA52 group + MFN1 group (ubiquitination)
  PRKN -> the complex of UBA52 group + MFN1 group (ubiquitination)
  PRKN -| MFN2
  PINK1 -> BCL2L1 (phosphorylation)
  BCL2L1 -| PGAM5
  PGAM5 -| FUNDC1 (dephosphorylation)
  FUNDC1 --- GABARAPL1 group (GABARAPL1, GABARAPL2, MAP1LC3B, MAP1LC3A)
  MUL1/141963083 [MUL1] -> the complex of UBA52 group + MFN1 group (ubiquitination)
  TBK1 -> SQSTM1; OPTN (phosphorylation)
  SQSTM1 --- GABARAPL1 group
  OPTN --- GABARAPL1 group
  USP30 -| MFN1 group
  MFN1 group --- TAX1BP1; SQSTM1; OPTN
  TAX1BP1 --- GABARAPL1 group
  CSNK2B -| FUNDC1 (phosphorylation)
  SRC -| FUNDC1 (phosphorylation)
  ULK1 -> FUNDC1; BNIP3 (phosphorylation)
  BNIP3 --- GABARAPL1 group
  EIF2AK3 phosphorylates EIF2S1
  EIF2S1 -> ATF4
  ATF4 => PRKN
  HRAS group (HRAS, KRAS, NRAS, MRAS, RRAS, RRAS2) -> HIF1A (indirect effect)
  HIF1A => BNIP3
  MAPK10/MAPK8/MAPK9 -> JUN (phosphorylation)
  E2F1 => BNIP3
  RELA =| BNIP3
  FKBP8 --- GABARAPL1 group
  MUL1/141963083 [MUL1] --- GABARAPL1 group
  PHB2 --- GABARAPL1 group
  NLRX1 --- GABARAPL1 group
  MTX2/MTX1/MTX3 --- GABARAPL1 group
  RABGEF1 -> RAB5A/RAB5B/RAB5C
  the complex of MON1A + CCZ1 -> RAB7A
  PRKN -> MITF (indirect effect)
  TBC1D15 -> RAB7A

Genes:
  HRAS (141965937): GTPase HRas [K02833]
  UBA52 (141970845): ubiquitin-large subunit ribosomal protein L40e [K02927]
  RPS27A (141960324): ubiquitin-small subunit ribosomal protein S27Ae [K02977]
  CSNK2B (141972641): casein kinase II subunit beta [K03115]
  TRAF2 (141968597): TNF receptor-associated factor 2 [K03173; EC 2.3.2.27]
  EIF2S1 (141962110): translation initiation factor 2 subunit 1 [K03237]
  ATF4 (141959104): cyclic AMP-dependent transcription factor ATF-4 [K04374]
  MAPK10 (141960126): mitogen-activated protein kinase 8/9/10 (c-Jun N-terminal kinase) [K04440; EC 2.7.11.24]
  MAPK8 (141960973): mitogen-activated protein kinase 8/9/10 (c-Jun N-terminal kinase) [K04440; EC 2.7.11.24]
  MAPK9 (141965262): mitogen-activated protein kinase 8/9/10 (c-Jun N-terminal kinase) [K04440; EC 2.7.11.24]
  JUN (141960527): transcription factor AP-1 [K04448]
  SIAH1 (141963943): E3 ubiquitin-protein ligase SIAH1 [K04506; EC 2.3.2.27]
  PRKN (141957576): parkin [K04556; EC 2.3.2.31]
  BCL2L1 (141967022): Bcl-2-like 1 (apoptosis regulator Bcl-X) [K04570]
  SP1 (141971868): transcription factor Sp1 [K04684]
  RELA (141972366): transcription factor p65 [K04735]
  TBK1 (141959256): TANK-binding kinase 1 [K05410; EC 2.7.11.10]
  PINK1 (141969322): PTEN induced putative kinase 1 [K05688; EC 2.7.11.1]
  SRC (141967176): tyrosine-protein kinase Src [K05704; EC 2.7.10.2]
  MFN2 (141969182): mitofusin 2 [K06030; EC 3.6.5.-]
  KRAS (141959029): GTPase KRas [K07827]
  NRAS (141969610): GTPase NRas [K07828]
  RRAS (141972206): Ras-related protein R-Ras [K07829]
  RRAS2 (141965814): Ras-related protein R-Ras2 [K07830]
  MRAS (141962584): Ras-related protein M-Ras [K07831]
  RHOT1 (141967647): mitochondrial Rho GTPase 1 [K07870; EC 3.6.5.-]
  RAB5A (141958049): Ras-related protein Rab-5A [K07887]
  RAB5B (141972020): Ras-related protein Rab-5B [K07888]
  RAB5C (141970410): Ras-related protein Rab-5C [K07889]
  RAB7A (141964293): Ras-related protein Rab-7A [K07897; EC 3.6.5.2]
  HIF1A (141961681): hypoxia-inducible factor 1 alpha [K08268]
  BECN1 (141970106): beclin [K08334]
  GABARAPL1 (141958876): GABA(A) receptor-associated protein [K08341]
  GABARAPL2 (141963949): GABA(A) receptor-associated protein [K08341]
  UBC (141967225): ubiquitin B/C [K08770]
  UBB (141968318): ubiquitin B/C [K08770]
  EIF2AK3 (141959916): eukaryotic translation initiation factor 2-alpha kinase 3 [K08860; EC 2.7.11.1]
  FOXO3 (141956103): forkhead box protein O3 [K09408]
  MITF (141964041): microphthalmia-associated transcription factor [K09455]
  FKBP8 (141970840): FK506-binding protein 8 [K09574; EC 5.2.1.8]
  MAP1LC3B (141963787): microtubule-associated protein 1 light chain [K10435]
  MAP1LC3A (141966801): microtubule-associated protein 1 light chain [K10435]
  TOMM40L (141971584): mitochondrial import receptor subunit TOM40 [K11518]
  USP30 (141967197): ubiquitin carboxyl-terminal hydrolase 30 [K11851; EC 3.4.19.12]
  ARIH1 (141965378): ariadne-1 [K11968; EC 2.3.2.31]
  NLRX1 (141970784): NLR family member X1 [K12653]
  VCP (141973240): transitional endoplasmic reticulum ATPase [K13525]
  SQSTM1 (141964918): sequestosome 1 [K14381]
  BNIP3 (141961221): BCL2/adenovirus E1B 19 kDa protein-interacting protein 3 [K15464]
  PGAM5 (141967583): serine/threonine-protein phosphatase PGAM5 [K15637; EC 3.1.3.16]
  141963083: E3 ubiquitin-protein ligase MUL1 [K15688; EC 2.3.2.27]
  MUL1 (141969235): E3 ubiquitin-protein ligase MUL1 [K15688; EC 2.3.2.27]
  PHB2 (141956026): prohibitin 2 [K17081]
  E2F1 (141966976): transcription factor E2F1 [K17454]
  TOMM20 (141956317): mitochondrial import receptor subunit TOM20 [K17770]
  MTX2 (141962420): metaxin [K17776]
  MTX1 (141971621): metaxin [K17776]
  MTX3 (141973638): metaxin [K17776]
  ATG9B (141958164): autophagy-related protein 9 [K17907]
  ATG9A (141962566): autophagy-related protein 9 [K17907]
  FUNDC1 (141960103): FUN14 domain-containing protein 1 [K17986]
  OPTN (141959424): optineurin [K19946]
  RABGEF1 (141968441): Rab5 GDP/GTP exchange factor [K20131]
  TBC1D15 (141959226): TBC1 domain family member 15 [K20168]
  MON1A (141964283): vacuolar fusion protein MON1 [K20195]
  TAX1BP1 (141958030): Tax1-binding protein 1 [K21347]
  MFN1 (141963132): mitofusin 1 [K21356; EC 3.6.5.-]
  ULK1 (141967561): serine/threonine-protein kinase ULK1 [K21357; EC 2.7.11.1]
  CCZ1 (141966291): vacuolar fusion protein CCZ1, animal type [K27045]
